Organism: Sphaerotilus montanus. Proteins placed by automatic annotation (unreviewed entries).

Sub-pathway: ADP-L-glycero-beta-D-manno-heptose from D-glycero-beta-D-manno-heptose 7-phosphate
Step 4 of 4: ADP-glyceromanno-heptose 6-epimerase (EC 5.1.3.20). Genes: hldD (BDD16_000837, A0A7Y9QV01)
  ADP-D-glycero-beta-D-manno-heptose = ADP-L-glycero-beta-D-manno-heptose [RHEA:17577]

Pathway: ADP-L-glycero-beta-D-manno-heptose biosynthesis (nucleotide-sugar biosynthesis) in Sphaerotilus montanus.
